RNA processing > organelle machinery > pre-mRNA splicing > plastidial RNA splicing > group-II intron splicing > splicing factor (PBF2)
Tarenaya hassleriana, MapMan bin assignment (PLAZA 5.0)

Identifier: 16.11.4.1.1.12
Parent bin: RNA processing > organelle machinery > pre-mRNA splicing > plastidial RNA splicing > group-II intron splicing

Genes assigned to this bin (1):
- THA.LOC104799633
